Pathway: Nucleotide excision repair - Cottoperca gobio
KEGG pathway cgob03420
Organism: Cottoperca gobio (Eukaryotes > Animals > Fishes > other Teleostei)
Projected from a reference pathway through KEGG orthologs, so not all of it need apply to this organism.
Class: Genetic Information Processing > Replication and repair

[Genes]
* cdk7 (115013417): cyclin-dependent kinase 7 [K02202; EC 2.7.11.22, 2.7.11.23]
* pole (115014133): DNA polymerase epsilon catalytic subunit A [K02324; EC 2.7.7.7]
* pole2 (115027457): DNA polymerase epsilon subunit 2 [K02325; EC 2.7.7.7]
* pole3 (115028513): DNA polymerase epsilon subunit 3 [K02326; EC 2.7.7.7]
* pold1 (115012329): LOW QUALITY PROTEIN: DNA polymerase delta catalytic subunit [K02327; EC 2.7.7.7]
* pold2 (115013350): DNA polymerase delta subunit 2 [K02328]
* polr2a (115023473): LOW QUALITY PROTEIN: DNA-directed RNA polymerase II subunit RPB1-like [K03006; EC 2.7.7.6]
* polr2l (115026735): DNA-directed RNA polymerases I, II, and III subunit RPABC5 [K03007]
* polr2k (115015639): DNA-directed RNA polymerases I, II, and III subunit RPABC4 [K03009]
* polr2b (115005097): LOW QUALITY PROTEIN: DNA-directed RNA polymerase II subunit RPB2 [K03010; EC 2.7.7.6]
* polr2c (115009833): DNA-directed RNA polymerase II subunit RPB3 [K03011]
* polr2d (115017890): DNA-directed RNA polymerase II subunit RPB4 [K03012]
* polr2eb (115007051): DNA-directed RNA polymerases I, II, and III subunit RPABC1 [K03013]
* polr2f (115012279): DNA-directed RNA polymerases I, II, and III subunit RPABC2 [K03014]
* polr2g (115014421): DNA-directed RNA polymerase II subunit RPB7 [K03015]
* polr2h (115006664): DNA-directed RNA polymerases I, II, and III subunit RPABC3 [K03016]
* polr2i (115017898): DNA-directed RNA polymerase II subunit RPB9 [K03017]
* gtf2h1 (115009661): transcription initiation factor TFIIH subunit 1 [K03141]
* gtf2h2 (115014007): transcription initiation factor TFIIH subunit 2 [K03142]
* gtf2h3 (115013882): transcription initiation factor TFIIH subunit 3 [K03143]
* gtf2h4 (115016201): transcription initiation factor TFIIH subunit 4 [K03144]
* pold3 (115022601): LOW QUALITY PROTEIN: DNA polymerase delta subunit 3 [K03504]
* pold4 (115010838): DNA polymerase delta subunit 4 [K03505]
* pole4 (115007205): DNA polymerase epsilon subunit 4 [K03506; EC 2.7.7.7]
* rbx1 (115012294): E3 ubiquitin-protein ligase RBX1 [K03868; EC 2.3.2.32]
* pcna (115014144): proliferating cell nuclear antigen [K04802]
* ccnh (115013217): cyclin-H isoform X1 [K06634]
* rpa1 (115018306): replication protein A 70 kDa DNA-binding subunit [K07466]
* 115018765: replication protein A 70 kDa DNA-binding subunit-like isoform X1 [K07466]
* ddb2 (115009134): DNA damage-binding protein 2 [K10140]
* ercc8 (115013292): DNA excision repair protein ERCC-8 [K10570]
* cul4b (115014735): cullin-4B [K10609]
* cul4a (115024670): cullin-4A [K10609]
* ddb1 (115027753): DNA damage-binding protein 1 [K10610]
* 115015391: replication factor A2 [K10739]
* rpa2 (115020840): replication protein A 32 kDa subunit [K10739]
* rpa3 (115016010): replication protein A 14 kDa subunit [K10740]
* lig1 (115022305): DNA ligase 1 [K10747; EC 6.5.1.1, 6.5.1.6, 6.5.1.7]
* rfc1 (115009570): replication factor C subunit 1 [K10754]
* rfc2 (115004818): replication factor C subunit 2 [K10755]
* rfc4 (115007424): replication factor C subunit 4 [K10755]
* rfc5 (115013533): replication factor C subunit 5 [K10756]
* rfc3 (115018852): replication factor C subunit 3 [K10756]
* xpc (115011285): xeroderma pigmentosum group C-complementing protein [K10838]
* rad23aa (115011971): UV excision repair protein RAD23 [K10839]
* rad23b (115017205): UV excision repair protein RAD23 [K10839]
* cetn2 (115014430): caltractin-like [K10840]
* ercc6 (115019935): DNA excision repair protein ERCC-6 isoform X1 [K10841]
* mnat1 (115027116): CDK-activating kinase assembly factor MAT1 [K10842]
* ercc3 (115027121): general transcription and DNA repair factor IIH helicase subunit XPB [K10843; EC 5.6.2.4]
* ercc2 (115017550): general transcription and DNA repair factor IIH helicase subunit XPD [K10844; EC 5.6.2.3]
* gtf2h5 (115003590): TFIIH basal transcription factor complex TTD-A subunit [K10845]
* ercc5 (115023595): DNA excision repair protein ERCC-5 [K10846]
* xpa (115010831): DNA-repair protein complementing XP-A cells [K10847]
* ercc4 (115024753): DNA excision repair protein ERCC-4 [K10848; EC 3.1.-.-]
* ercc1 (115026312): DNA excision repair protein ERCC-1 [K10849]
* polr2m (115006382): DNA-directed RNA polymerase II subunit GRINL1A [K21987]
* uvssa (115014400): UV-stimulated scaffold protein A [K23720]
